Pathway: Amino sugar and nucleotide sugar metabolism - Crystallibacter crystallopoietes
KEGG pathway acry00520
Organism: Crystallibacter crystallopoietes (Prokaryotes > Bacteria > Actinomycetota > Crystallibacter)
The steps and any description are KEGG's general ones. This genome's genes are matched to them by orthology.
Class: Metabolism > Glycan biosynthesis and metabolism

[UDP-MurNAc biosynthesis, Fru-6P => UDP-MurNAc (module M00995, complete in this genome)]
Step 1: D-Fructose 6-phosphate => D-Glucosamine 6-phosphate. L-Glutamine + D-Fructose 6-phosphate <=> L-Glutamate + D-Glucosamine 6-phosphate (R00768, EC 2.6.1.16). Catalysed by glutamine---fructose-6-phosphate transaminase (isomerizing): AC20117_01260.
Step 2: D-Glucosamine 6-phosphate <=> alpha-D-Glucosamine 1-phosphate. alpha-D-Glucosamine 1-phosphate <=> D-Glucosamine 6-phosphate (R02060, EC 5.4.2.10). Catalysed by phosphoglucosamine mutase: AC20117_01295.
Step 3: alpha-D-Glucosamine 1-phosphate => N-Acetyl-alpha-D-glucosamine 1-phosphate. Acetyl-CoA + alpha-D-Glucosamine 1-phosphate <=> CoA + N-Acetyl-alpha-D-glucosamine 1-phosphate (R05332, EC 2.3.1.157). Catalysed by bifunctional UDP-N-acetylglucosamine pyrophosphorylase / glucosamine-1-phosphate N-acetyltransferase: AC20117_14295.
Step 4: N-Acetyl-alpha-D-glucosamine 1-phosphate => UDP-N-acetyl-alpha-D-glucosamine. UTP + N-Acetyl-alpha-D-glucosamine 1-phosphate <=> Diphosphate + UDP-N-acetyl-alpha-D-glucosamine (R00416, EC 2.7.7.23). Catalysed by bifunctional UDP-N-acetylglucosamine pyrophosphorylase / glucosamine-1-phosphate N-acetyltransferase: AC20117_14295.
Step 5: UDP-N-acetyl-alpha-D-glucosamine => UDP-N-acetyl-3-(1-carboxyvinyl)-D-glucosamine. Phosphoenolpyruvate + UDP-N-acetyl-alpha-D-glucosamine <=> UDP-N-acetyl-3-(1-carboxyvinyl)-D-glucosamine + Orthophosphate (R00660, EC 2.5.1.7). Catalysed by UDP-N-acetylglucosamine 1-carboxyvinyltransferase: AC20117_20265, AC20117_21645.
Step 6: UDP-N-acetyl-3-(1-carboxyvinyl)-D-glucosamine => UDP-N-acetylmuramate. UDP-N-acetylmuramate + NAD+ <=> UDP-N-acetyl-3-(1-carboxyvinyl)-D-glucosamine + NADH + H+ (R03191, EC 1.3.1.98). Catalysed by UDP-N-acetylmuramate dehydrogenase: AC20117_01840. Alternatively: UDP-N-acetylmuramate + NADP+ <=> UDP-N-acetyl-3-(1-carboxyvinyl)-D-glucosamine + NADPH + H+ (R03192, EC 1.3.1.98). Catalysed by UDP-N-acetylmuramate dehydrogenase: AC20117_01840.

[UDP-Glc biosynthesis, Glc => UDP-Glc (module M00549, complete in this genome)]
Step 1: alpha-D-Glucose => alpha-D-Glucose 6-phosphate. ATP + alpha-D-Glucose <=> ADP + alpha-D-Glucose 6-phosphate (R01786, EC 2.7.1.2). Catalysed by glucokinase: AC20117_15470. Alternatively: Polyphosphate + alpha-D-Glucose <=> Polyphosphate + alpha-D-Glucose 6-phosphate (R02189, EC 2.7.1.63). Catalysed by polyphosphate glucokinase: AC20117_17390.
Step 2: alpha-D-Glucose 6-phosphate <=> D-Glucose 1-phosphate. D-Glucose 1-phosphate <=> alpha-D-Glucose 6-phosphate (R00959, EC 5.4.2.2). Catalysed by phosphoglucomutase: AC20117_07630.
Step 3: D-Glucose 1-phosphate <=> UDP-glucose. UTP + D-Glucose 1-phosphate <=> Diphosphate + UDP-glucose (R00289, EC 2.7.7.9). Catalysed by UTP--glucose-1-phosphate uridylyltransferase: AC20117_00920.

[GDP-Man biosynthesis, Fru-6P => GDP-Man (module M01000, complete in this genome)]
Step 1: D-Fructose 6-phosphate <=> D-Mannose 6-phosphate. D-Mannose 6-phosphate <=> D-Fructose 6-phosphate (R00772, EC 5.3.1.8). Catalysed by mannose-6-phosphate isomerase: AC20117_13985.
Step 2: D-Mannose 6-phosphate <=> D-Mannose 1-phosphate (R01818, EC 5.4.2.8). Catalysed by phosphomannomutase: AC20117_10200, AC20117_14720, AC20117_15940.
Step 3: D-Mannose 1-phosphate <=> GDP-mannose. GTP + D-Mannose 1-phosphate <=> Diphosphate + GDP-mannose (R00885, EC 2.7.7.13). Catalysed by mannose-1-phosphate guanylyltransferase: AC20117_13710, AC20117_14715.

[UDP-Gal biosynthesis, Gal => UDP-Gal (module M00554, complete in this genome)]
Step 1: alpha-D-Galactose => alpha-D-Galactose 1-phosphate. ATP + alpha-D-Galactose <=> ADP + alpha-D-Galactose 1-phosphate (R01092, EC 2.7.1.6). Catalysed by galactokinase: AC20117_13845.
Step 2: alpha-D-Galactose 1-phosphate <=> UDP-alpha-D-galactose. UDP-glucose + alpha-D-Galactose 1-phosphate <=> D-Glucose 1-phosphate + UDP-alpha-D-galactose (R00955, EC 2.7.7.12). Catalysed by UDPglucose--hexose-1-phosphate uridylyltransferase: AC20117_13850.

[Further reactions]
UDP-glucose => UDP-glucuronate. UDP-glucose + H2O + 2 NAD+ <=> UDP-glucuronate + 2 NADH + 2 H+ (R00286, EC 1.1.1.22). Catalysed by UDPglucose 6-dehydrogenase: AC20117_15815.
UDP-glucose <=> UDP-alpha-D-galactose (R00291, EC 5.1.3.2). Catalysed by UDP-glucose 4-epimerase: AC20117_00720.
N-Acetyl-D-glucosamine 6-phosphate => D-Glucosamine 6-phosphate. N-Acetyl-D-glucosamine 6-phosphate + H2O <=> D-Glucosamine 6-phosphate + Acetate (R02059, EC 3.5.1.25). Catalysed by N-acetylglucosamine-6-phosphate deacetylase: AC20117_06330.
Chitobiose => N-Acetyl-D-glucosamine. Chitobiose + H2O <=> 2 N-Acetyl-D-glucosamine (R00022, EC 3.2.1.52). Catalysed by beta-N-acetylhexosaminidase: AC20117_01070.
alpha-D-Glucose 6-phosphate <=> beta-D-Fructose 6-phosphate (R02740, EC 5.3.1.9). Catalysed by glucose-6-phosphate isomerase: AC20117_18240.
alpha-D-Glucose 6-phosphate <=> D-Fructose 6-phosphate (R13199, EC 5.3.1.9). Catalysed by glucose-6-phosphate isomerase: AC20117_18240.
D-Glucose 1-phosphate <=> ADP-glucose. ATP + D-Glucose 1-phosphate <=> Diphosphate + ADP-glucose (R00948, EC 2.7.7.27). Catalysed by glucose-1-phosphate adenylyltransferase: AC20117_18440.
D-Glucose 1-phosphate => dTDP-glucose. dTTP + D-Glucose 1-phosphate <=> Diphosphate + dTDP-glucose (R02328, EC 2.7.7.24). Catalysed by glucose-1-phosphate thymidylyltransferase: AC20117_14795.
D-Fructose => D-Fructose 6-phosphate. ATP + D-Fructose <=> ADP + D-Fructose 6-phosphate (R00760, EC 2.7.1.4). Catalysed by fructokinase: AC20117_07580.

[Modules complete in this genome]
UDP-Glc biosynthesis, Glc => UDP-Glc (M00549)
UDP-Gal biosynthesis, Gal => UDP-Gal (M00554)
UDP-GlcNAc biosynthesis, prokaryotes, Fru-6P => UDP-GlcNAc (M00909)
UDP-MurNAc biosynthesis, Fru-6P => UDP-MurNAc (M00995)
GDP-Man biosynthesis, Fru-6P => GDP-Man (M01000)
